Pathway: Phenylalanine, tyrosine and tryptophan biosynthesis - Rhinopithecus bieti (black snub-nosed monkey)
KEGG pathway rbb00400
Organism: Rhinopithecus bieti (black snub-nosed monkey) (Eukaryotes > Animals > Mammals > Primates)
Derived from the reference map by orthology, which does not show that the pathway is active here.
Class: Metabolism > Amino acid metabolism

Reactions
Phenylpyruvate <=> L-Phenylalanine. L-Phenylalanine + 2-Oxoglutarate <=> Phenylpyruvate + L-Glutamate (R00694, EC 2.6.1.1, 2.6.1.5). Catalysed by tyrosine aminotransferase: TAT (108527460); aspartate aminotransferase, cytoplasmic: GOT1L1 (108513570), GOT1 (108534958); aspartate aminotransferase, mitochondrial: GOT2 (108533911).
3-(4-Hydroxyphenyl)pyruvate <=> L-Tyrosine. L-Tyrosine + 2-Oxoglutarate <=> 3-(4-Hydroxyphenyl)pyruvate + L-Glutamate (R00734, EC 2.6.1.1, 2.6.1.5). Catalysed by tyrosine aminotransferase: TAT; aspartate aminotransferase, cytoplasmic: GOT1L1, GOT1; aspartate aminotransferase, mitochondrial: GOT2.
L-Phenylalanine => Phenylpyruvate. L-Phenylalanine + H2O + Oxygen <=> Phenylpyruvate + Ammonia + Hydrogen peroxide (R00689, EC 1.4.3.2). Catalysed by L-amino-acid oxidase: 108535617, IL4I1 (108535810).
L-Phenylalanine => L-Tyrosine. Tetrahydrobiopterin + L-Phenylalanine + Oxygen <=> Dihydrobiopterin + L-Tyrosine + H2O (R01795, EC 1.14.16.1). Catalysed by phenylalanine-4-hydroxylase: PAH (108543127).
L-Tyrosine => 3-(4-Hydroxyphenyl)pyruvate. L-Tyrosine + H2O + Oxygen <=> 3-(4-Hydroxyphenyl)pyruvate + Ammonia + Hydrogen peroxide (R00729, EC 1.4.3.2). Catalysed by L-amino-acid oxidase: 108535617, IL4I1.
